Pathway: Selenocompound metabolism - Amycolatopsis rhizosphaerihabitans
KEGG pathway arhi00450
Organism: Amycolatopsis rhizosphaerihabitans (Prokaryotes > Bacteria > Actinomycetota > Amycolatopsis)
Genes are placed on KEGG's reference pathway by orthology. The organism may not use every step.
Only part of this genome's gene assignments is listed here.
Class: Metabolism > Metabolism of other amino acids

## Reactions
- L-Selenocysteine => L-Alanine + Hydrogen selenide. L-Selenocysteine + Reduced acceptor <=> Hydrogen selenide + L-Alanine + Acceptor (R03599, EC 4.4.1.16). Catalysed by cysteine desulfurase / selenocysteine lyase: AB5I40_12800.
- Hydrogen selenide => Selenophosphoric acid. ATP + Hydrogen selenide + H2O <=> AMP + Selenophosphoric acid + Orthophosphate (R03595, EC 2.7.9.3). Catalysed by selenide, water dikinase: selD (AB5I40_44240).
- Selenate => Adenylyl selenate. ATP + Selenate <=> Diphosphate + Adenylyl selenate (R04929, EC 2.7.7.4). Catalysed by sulfate adenylyltransferase subunit 2: cysD (AB5I40_01960), cysD (AB5I40_08490), cysD (AB5I40_41450).
